Organism: Neisseria shayeganii 871. Proteins placed by automatic annotation (unreviewed entries).

Sub-pathway: L-glutamate 5-semialdehyde from L-glutamate
Step 1 of 2: glutamate 5-kinase (EC 2.7.2.11). Genes: proB (HMPREF9371_2191, G4CKQ1)
  L-glutamate + ATP = L-glutamyl 5-phosphate + ADP [RHEA:14877]
Step 2 of 2: glutamate-5-semialdehyde dehydrogenase (EC 1.2.1.41). Genes: proA (HMPREF9371_1684, G4CJ95)
  L-glutamate 5-semialdehyde + phosphate + NADP(+) = L-glutamyl 5-phosphate + NADPH + H(+) [RHEA:19541]

Sub-pathway: L-proline from L-glutamate 5-semialdehyde
Step 1 of 1: pyrroline-5-carboxylate reductase (EC 1.5.1.2). Genes: proC (HMPREF9371_1121, G4CHN2)
  L-proline + NAD(+) = (S)-1-pyrroline-5-carboxylate + NADH + 2 H(+) [RHEA:14105]
  L-proline + NADP(+) = (S)-1-pyrroline-5-carboxylate + NADPH + 2 H(+) [RHEA:14109]

Pathway: L-proline biosynthesis (amino-acid biosynthesis) in Neisseria shayeganii 871.
